# Protein modification > phosphorylation > AGC protein kinase superfamily > protein kinase (MAST)

Organism: Carpinus fangiana
Source: MapMan bin assignment (PLAZA 5.0)

Genes assigned to this bin (3):
- Cfa008217
- Cfa018136
- Cfa019626

Identifier: 18.4.6.1
Parent bin: Protein modification > phosphorylation > AGC protein kinase superfamily
